A pathway in Sus scrofa.

Interactions:
- NF2 {P at Ser518} -> STK3:SAV1:MST1 {P at Thr183} complex
- STK3:SAV1:MST1 {P at Thr183} complex -> CXCL10:LATS1 {P at Thr1079}:LATS2 {P at Thr1041} complex
- STK3:SAV1:MST1 {P at Thr183} complex -> STK38L:NDRG1 {P} complex
- CXCL10:LATS1 {P at Thr1079}:LATS2 {P at Thr1041} complex -> YAP1 {P at Tyr407, P at Ser127, P at Thr83}:WWTR1 {P at Tyr407} complex
- YAP1 {P at Tyr407, P at Ser127, P at Thr83}:WWTR1 {P at Tyr407} complex -> Degradation
- YAP1 {P at Tyr407, P at Ser127, P at Thr83}:WWTR1 {P at Tyr407} complex -> TEAD1:TEAD2:TEAD3:TEAD4:YAP1:WWTR1 complex
- YAP1 {P at Tyr407, P at Ser127, P at Thr83}:WWTR1 {P at Tyr407} complex -> 14-3-3:YAP1 {P at Ser127, P at Tyr407, P at Thr83}:WWTR1 {P at Tyr407} complex
- RASSF1 -> STK3:SAV1:MST1 {P at Thr183} complex
- (MINK1, TNIK, MAP4K1, MAP4K2, MAP4K4, MAP4K3) -> CXCL10:LATS1 {P at Thr1079}:LATS2 {P at Thr1041} complex
- (MINK1, TNIK, MAP4K1, MAP4K2, MAP4K4, MAP4K3) -> STK38L:NDRG1 {P} complex

Genes and proteins (22): CXCL10, STK3, STK38L, SAV1, LATS1, YAP1, MINK1, TNIK, NF2, LATS2, NDRG1, RASSF1, WWTR1, MST1, MAP4K1, MAP4K2, MAP4K4, MAP4K3, TEAD1, TEAD2, TEAD3, TEAD4

This is the pathway: Hippo-YAP signaling
Organism: Sus scrofa. WikiPathways WP4537.
This pathway was inferred from Homo sapiens pathway WP4537.gpml (WP4537_r142014) with a 96.0% conversion rate.
Classified as: Hippo signaling pathway

When the Hippo-YAP pathway is in the "ON" state, YAP and TAZ are phosphorylated and held in cytoplasm.  When the pathway is in the "OFF" state, unphosphorylated YAP and TAZ accumulate in the nucleus with TEAD.
This pathway was created based on figure 1 from Zhou et al.
Phosphorylatin sites were added based on information from PhosphoSitePlus, www.phosphosite.org.

Diagram labels: Nucleus; Hippo-YAP pathway "ON"; Hippo-YAP pathway "OFF"
References:
- Zhou W et al. (2018) How Hippo Signaling Pathway Modulates Cardiovascular Development and Diseases. J Immunol Res. PMID 29577047